Protein lipoylation via exogenous pathway in Zunongwangia mangrovi

Class: Protein modification. Proteins placed by automatic annotation (unreviewed entries).

Sub-pathway: protein N(6)-(lipoyl)lysine from lipoate
Step 1 of 2: lipoate--protein ligase (EC 6.3.1.20). Genes: SAMN04487907_10619 (A0A1I1KHL6)
  L-lysyl-[lipoyl-carrier protein] + (R)-lipoate + ATP = N(6)-[(R)-lipoyl]-L-lysyl-[lipoyl-carrier protein] + AMP + diphosphate + H(+) [RHEA:49288]
